Organism: Thermoplasmatales archaeon BRNA1, genome GCA_000350305.1 (Thermoplasmatota); 1 of 12 orthologous groups of one pathway present.

- TadD, Flp/Tad pilus assembly pilotin TadD, contains TPR repeats (COG5010): TALC_01149 (AGI48138.1, 1211 aa)
Not found in this genome: CpaA (COG4960), CpaB (COG3745), CpaC (COG4964), CpaE (COG4963), CpaF (COG4962), Flp (COG3847), RcpB (COG6008), TadB (COG4965), TadC (COG2064), TadE (COG4961), TadF (COG6007)

Pathway or system: Flp/Tad pili.
